# Protein biosynthesis > translation initiation > Pre-Initiation Complex (PIC) module > eIF3 mRNA-to-PIC binding complex > component eIF3b

Organism: Petunia axillaris
Source: MapMan bin assignment (PLAZA 5.0)

Genes assigned to this bin (1):
- Peaxi162Scf01124g00013

Identifier: 17.4.1.3.2
Parent bin: Protein biosynthesis > translation initiation > Pre-Initiation Complex (PIC) module > eIF3 mRNA-to-PIC binding complex
